Organism: Caenorhabditis elegans
EC: 2.3.1.-
Copies in the complex: 4

Function
Plays a role in ketone body metabolism (By similarity). Has an effect on lysosome related organelles (LRO) function, in a pathway with serotonin (PubMed:24204312). Acts downstream of sir-2.1 to regulate aging and stress resistance (PubMed:20956318).

Reactions catalysed
Tetradecanoyl-CoA  + Acetyl-CoA <=> 3-Oxohexadecanoyl-CoA + Coenzyme A
Lauroyl-CoA + Acetyl-CoA => 3-Oxotetradecanoyl-CoA + Coenzyme A
Decanoyl-CoA + Acetyl-CoA => 3-Oxododecanoyl-CoA + Coenzyme A
Octanoyl-CoA + Acetyl-CoA <=> 3-Oxodecanoyl-CoA + Coenzyme A
Acetyl-CoA + Hexanoyl-CoA <=> 3-Oxooctanoyl-CoA + Coenzyme A
Acetyl-CoA + Butyryl-CoA => 3-Oxohexanoyl-CoA + Coenzyme A

Enzyme or complex: Acetyl-CoA acyltransferase (Acetyl-CoA acetyltransferase homolog, mitochondrial, kat-1, UniProt Q22100)